Organism: Spirodela polyrhiza
Source: MapMan bin assignment (PLAZA 5.0)

Genes assigned to this bin (1):
- Spipo11G0017200

MapMan bin: Photosynthesis > photophosphorylation > cytochrome b6/f complex > assembly > CCB cytochrome b6 maturation system (system IV) > assembly factor (CCB3)
Identifier: 1.1.2.9.1.3
Parent bin: Photosynthesis > photophosphorylation > cytochrome b6/f complex > assembly > CCB cytochrome b6 maturation system (system IV)
